One subsystem of 2292441.3 (emmamglass/ProbioticsAndWomensHealth), a genome-scale metabolic model of Paratractidigestivibacter faecalis: 3 reactions and 7 genes.
The model file names no subsystems; reactions are grouped by the subsystem or pathway that their identifiers have in BiGG, VMH, KEGG or MetaCyc, so a group may be only a fragment of its pathway.
The model names genes by KEGG entries, such as caer:CSV91_04815. These are probably homologs, not this organism's own genes.

- D-fructose-6-phosphate + Glyceraldehyde3-phosphate <=> D-Erythrose4-phosphate + D-Xylulose5-phosphate in the cytosol. Transketolase, Putative (EC 2.2.1.1), encoded by caer:CSV91_04815 or apv:Apar_0129 or caer:CSV91_04820.
- Glycerone-phosphate + D-Erythrose4-phosphate <=> Sedoheptulose 1,7-bisphosphate in the cytosol. Sedoheptulose 1,7-Bisphosphate D-Glyceraldehyde-3-Phosphate-Lyase (EC 4.1.2.-, 4.1.2.13), encoded by rto:RTO_23240 or ols:Olsu_0682 or ols:Olsu_0112.
- 6-O-phosphonato-beta-D-fructofuranose + Phosphate => H2O + Acetylphosphate + D-Erythrose4-phosphate in the cytosol. D-fructose-6-phosphate D-erythrose-4-phosphate-lyase (adding phosphate, acetyl-phosphate-forming) (EC 4.1.2.22), encoded by pcat:Pcatena_03000.

Subsystem: Carbon fixation in photosynthetic organisms